# Vesicle trafficking > endocytic trafficking > ESCRT-mediated sorting > ESCRT-regulatory factor (ISTL)

Organism: Zostera marina
Source: MapMan bin assignment (PLAZA 5.0)

Genes assigned to this bin (11):
Zosma03g33220, Zosma04g24690, Zosma06g09450, Zosma01g11510, Zosma04g22940, Zosma06g20700, Zosma01g40480, Zosma01g11500, Zosma01g22750, Zosma01g32640, Zosma06g17850

Identifier: 22.4.1.5
Parent bin: Vesicle trafficking > endocytic trafficking > ESCRT-mediated sorting
